Organism: Brassica rapa
Source: MapMan bin assignment (PLAZA 5.0)

Genes assigned to this bin (11):
BraA01t01217Z BraA01t02689Z BraA03t12350Z BraA03t12351Z BraA03t14349Z BraA05t22789Z BraA08t35230Z BraA08t35394Z BraA09t35755Z BraA09t35756Z BraA09t37279Z

MapMan bin: Chromatin organisation > post-translational histone modification > histone lysine methylation > JmjC group histone demethylase activities > histone demethylase (KDM3)
Identifier: 12.3.3.8.1
Parent bin: Chromatin organisation > post-translational histone modification > histone lysine methylation > JmjC group histone demethylase activities
